AMP biosynthesis via salvage pathway in Vibrio qinghaiensis

Class: Purine metabolism. Proteins placed by automatic annotation (unreviewed entries).

Sub-pathway: AMP from ADP
Step 1 of 1: adenylate kinase (EC 2.7.4.3). Genes: adk (CCZ37_04170, A0A223MWE8)
  AMP + ATP = 2 ADP [RHEA:12973]

Sub-pathway: AMP from adenine
Step 1 of 1: adenine phosphoribosyltransferase (EC 2.4.2.7). Genes: apt (CCZ37_08335, A0A223MYQ7)
  AMP + diphosphate = 5-phospho-alpha-D-ribose 1-diphosphate + adenine [RHEA:16609]
